L-methionine biosynthesis via de novo pathway in Malonomonas rubra DSM 5091

Class: Amino-acid biosynthesis. Proteins placed by automatic annotation (unreviewed entries).

Sub-pathway: L-homoserine from L-aspartate
Step 1 of 3: aspartate kinase (EC 2.7.2.4). Genes: SAMN02745165_01108 (A0A1M6F0F3)
  L-aspartate + ATP = 4-phospho-L-aspartate + ADP [RHEA:23776]
Step 2 of 3: aspartate-semialdehyde dehydrogenase (EC 1.2.1.11). Genes: asd (SAMN02745165_03079, A0A1M6LTA0)
  L-aspartate 4-semialdehyde + phosphate + NADP(+) = 4-phospho-L-aspartate + NADPH + H(+) [RHEA:24284]
Step 3 of 3: homoserine dehydrogenase (EC 1.1.1.3). Genes: SAMN02745165_00631 (A0A1M6DDH2)
  L-homoserine + NADP(+) = L-aspartate 4-semialdehyde + NADPH + H(+) [RHEA:15761]

Sub-pathway: L-methionine from L-homocysteine (MetH route)
Step 1 of 1: methionine synthase (EC 2.1.1.13). Genes: SAMN02745165_01621 (A0A1M6GP93)
  (6S)-5-methyl-5,6,7,8-tetrahydrofolate + L-homocysteine = (6S)-5,6,7,8-tetrahydrofolate + L-methionine [RHEA:11172]

Sub-pathway: O-acetyl-L-homoserine from L-homoserine
Step 1 of 1: homoserine O-acetyltransferase (EC 2.3.1.31). Genes: metXA (SAMN02745165_01226, A0A1M6FBS4)
  L-homoserine + acetyl-CoA = O-acetyl-L-homoserine + CoA [RHEA:13701]
